NAD biosynthesis in Gemmatimonadaceae bacterium strain 138

Genome GCA_030623315.1 (Other_Bacteria); 7 of 9 orthologous groups present.

- NadB, Aspartate oxidase (COG0029; EC 1.4.3.16): Strain138_000216 (WKW10983.1, 503 aa)
  L-aspartate + O2 = iminosuccinate + H2O2
- NadA, Quinolinate synthase (COG0379; EC 2.5.1.72): Strain138_000217 (WKW10984.1, 337 aa)
  iminosuccinate + dihydroxyacetone phosphate = quinolinate + phosphate + 2 H2O + H(+)
- NadC, Nicotinate-nucleotide pyrophosphorylase (COG0157; EC 2.4.2.19): Strain138_000218 (WKW10985.1, 287 aa)
  nicotinate beta-D-ribonucleotide + CO2 + diphosphate = quinolinate + 5-phospho-alpha-D-ribose 1-diphosphate + 2 H(+)
- NadD, Nicotinate mononucleotide adenylyltransferase (COG1057; EC 2.7.7.18): Strain138_001828 (WKW12535.1, 195 aa)
  nicotinate beta-D-ribonucleotide + ATP + H(+) = deamido-NAD(+) + diphosphate
- NadE, NAD+ synthase (COG0171; EC 6.3.1.5): Strain138_002651 (WKW13333.1, 619 aa)
  deamido-NAD(+) + NH4(+) + ATP = AMP + diphosphate + NAD(+) + H(+)
- PncC, Nicotinamide mononucleotide deamidase (COG1546; EC 3.5.1.42): Strain138_000897 (WKW11640.1, 554 aa)
  beta-nicotinamide D-ribonucleotide + H2O = nicotinate beta-D-ribonucleotide + NH4(+)
- NadR3, Ribosylnicotinamide kinase (COG3172; EC 2.7.1.22): Strain138_002375 (WKW13061.1, 177 aa)
  beta-nicotinamide D-riboside + ATP = beta-nicotinamide D-ribonucleotide + ADP + H(+)
Not found in this genome: PncB (COG1488), NadR (COG1056)
